Mitochondrial fatty acid beta-oxidation in Upupa epops

Class: Lipid metabolism. Proteins placed by automatic annotation (unreviewed entries).

Member: long-chain-acyl-CoA dehydrogenase (EC 1.3.8.8). Genes: Acadl (UPUEPO_R00322, A0A7K6B8K6)
  hexanoyl-CoA + oxidized [electron-transfer flavoprotein] + H(+) = (2E)-hexenoyl-CoA + reduced [electron-transfer flavoprotein] [RHEA:43464]
  oxidized [electron-transfer flavoprotein] + hexadecanoyl-CoA + H(+) = (2E)-hexadecenoyl-CoA + reduced [electron-transfer flavoprotein] [RHEA:43448]
  tetradecanoyl-CoA + oxidized [electron-transfer flavoprotein] + H(+) = (2E)-tetradecenoyl-CoA + reduced [electron-transfer flavoprotein] [RHEA:47316]
  dodecanoyl-CoA + oxidized [electron-transfer flavoprotein] + H(+) = (2E)-dodecenoyl-CoA + reduced [electron-transfer flavoprotein] [RHEA:47296]
  decanoyl-CoA + oxidized [electron-transfer flavoprotein] + H(+) = (2E)-decenoyl-CoA + reduced [electron-transfer flavoprotein] [RHEA:48176]
  octanoyl-CoA + oxidized [electron-transfer flavoprotein] + H(+) = (2E)-octenoyl-CoA + reduced [electron-transfer flavoprotein] [RHEA:48180]
  octadecanoyl-CoA + oxidized [electron-transfer flavoprotein] + H(+) = (2E)-octadecenoyl-CoA + reduced [electron-transfer flavoprotein] [RHEA:47240]
  eicosanoyl-CoA + oxidized [electron-transfer flavoprotein] + H(+) = (2E)-eicosenoyl-CoA + reduced [electron-transfer flavoprotein] [RHEA:47236]
  oxidized [electron-transfer flavoprotein] + (9Z)-octadecenoyl-CoA + H(+) = (2E,9Z)-octadecadienoyl-CoA + reduced [electron-transfer flavoprotein] [RHEA:47300]
  a long-chain 2,3-saturated fatty acyl-CoA + oxidized [electron-transfer flavoprotein] + H(+) = a long-chain (2E)-enoyl-CoA + reduced [electron-transfer flavoprotein] [RHEA:17721]
  docosanoyl-CoA + oxidized [electron-transfer flavoprotein] + H(+) = (2E)-docosenoyl-CoA + reduced [electron-transfer flavoprotein] [RHEA:47228]
  (5Z)-tetradecenoyl-CoA + oxidized [electron-transfer flavoprotein] + H(+) = (2E,5Z)-tetradecadienoyl-CoA + reduced [electron-transfer flavoprotein] [RHEA:47448]
  tetracosanoyl-CoA + oxidized [electron-transfer flavoprotein] + H(+) = (2E)-tetracosenoyl-CoA + reduced [electron-transfer flavoprotein] [RHEA:47232]
Member: medium-chain acyl-CoA dehydrogenase (EC 1.3.8.7). Genes: Acadm (UPUEPO_R07662, A0A7K6AET1)
  hexanoyl-CoA + oxidized [electron-transfer flavoprotein] + H(+) = (2E)-hexenoyl-CoA + reduced [electron-transfer flavoprotein] [RHEA:43464]
  tetradecanoyl-CoA + oxidized [electron-transfer flavoprotein] + H(+) = (2E)-tetradecenoyl-CoA + reduced [electron-transfer flavoprotein] [RHEA:47316]
  oxidized [electron-transfer flavoprotein] + hexadecanoyl-CoA + H(+) = (2E)-hexadecenoyl-CoA + reduced [electron-transfer flavoprotein] [RHEA:43448]
  dodecanoyl-CoA + oxidized [electron-transfer flavoprotein] + H(+) = (2E)-dodecenoyl-CoA + reduced [electron-transfer flavoprotein] [RHEA:47296]
  a medium-chain 2,3-saturated fatty acyl-CoA + oxidized [electron-transfer flavoprotein] + H(+) = a medium-chain (2E)-enoyl-CoA + reduced [electron-transfer flavoprotein] [RHEA:14477]
  pentanoyl-CoA + oxidized [electron-transfer flavoprotein] + H(+) = (2E)-pentenoyl-CoA + reduced [electron-transfer flavoprotein] [RHEA:43456]
  decanoyl-CoA + oxidized [electron-transfer flavoprotein] + H(+) = (2E)-decenoyl-CoA + reduced [electron-transfer flavoprotein] [RHEA:48176]
  octanoyl-CoA + oxidized [electron-transfer flavoprotein] + H(+) = (2E)-octenoyl-CoA + reduced [electron-transfer flavoprotein] [RHEA:48180]
